Pathway: Steroid hormone biosynthesis - Anser brachyrhynchus (Pink-footed goose)
KEGG pathway abrc00140
Organism: Anser brachyrhynchus (Pink-footed goose)
Derived from the reference map by orthology, which does not show that the pathway is active here.
Only part of this genome's gene assignments is listed here.
Class: Metabolism > Lipid metabolism

Steroid hormones derived from cholesterol are a class of biologically active compounds in vertebrates. The cholesterol side-chain cleavage enzyme CYP11A1 catalyzes conversion of cholesterol, a C27 compound, to the first C21 steroid, pregnenolone, which is converted by a bifunctional enzyme complex to the gestagen hormone, progesterone. Pregnenolone and progesterone are the starting materials for the three groups of steroids: C21 steroids of glucocorticoids and mineralocorticoids, C19 steroids of androgens, and C18 steroids of estrogens. (i) Progesterone is converted by hydroxylations at carbons 21 and 11 to corticosterone, which is further modified by hydroxylation and oxydoreduction at carbon 18 to yield aldosterone, a mineralcorticoid. Cortisol, the main glucocorticoid, is formed from 17alpha-hydroxyprogesterone with 11-deoxycortisol as an intermediate. (ii) Male hormone testosterone is formed from pregnenolone by two pathways, delta5 pathway via dehydroepiandrosterone and delta4 pathway via androstenedione. The enzyme CYP17A1 is responsible for the 17,20 lyase and 17alpha-hydroxylase activities in respective pathways. (iii) Female hormones estrone and estradiol are formed from testosterone and 4-androstene-3,17-dione by oxidative removal of the C19 methyl group and subsequent aromatization of ring A. In addition to these three groups, recent studies show that there is another group, termed neurosteroids, synthesized in the brain rather than the peripheral endocrine gland.

Reactions:
  Androsterone => Androstan-3alpha,17beta-diol. Androstan-3alpha,17beta-diol + NAD+ <=> Androsterone + NADH + H+ (R13039, EC 1.1.1.-). Catalysed by hydroxysteroid 17beta dehydrogenase 11: LOC308195007 (308195007), LOC308195008 (308195008), LOC308195009 (308195009).
  Androstenedione <=> Testosterone. Testosterone + NAD+ <=> Androstenedione + NADH + H+ (R01836, EC 1.1.1.239). Catalysed by 17beta-estradiol 17-dehydrogenase / 3alpha(17beta)-hydroxysteroid dehydrogenase (NAD+): HSD17B2 (308176560).
  Testosterone => Dihydrotestosterone. Dihydrotestosterone + NADP+ <=> Testosterone + NADPH + H+ (R02497, EC 1.3.1.22). Catalysed by 3-oxo-5-alpha-steroid 4-dehydrogenase 2: SRD5A2 (308192706); 3-oxo-5-alpha-steroid 4-dehydrogenase 3 / polyprenol reductase: SRD5A3 (308194091).
  Cortisol => Cortisone. Cortisol + NADP+ <=> Cortisone + NADPH + H+ (R02836, EC 1.1.1.146). Catalysed by corticosteroid 11-beta-dehydrogenase isozyme 1: HSD11B1L (308181915), LOC308183417 (308183417), LOC308183418 (308183418).
  11-Deoxycorticosterone => 5alpha-Dihydrodeoxycorticosterone. 11-Deoxycorticosterone + NADPH + H+ <=> 5alpha-Dihydrodeoxycorticosterone + NADP+ (R08954, EC 1.3.1.22). Catalysed by 3-oxo-5-alpha-steroid 4-dehydrogenase 2: SRD5A2; 3-oxo-5-alpha-steroid 4-dehydrogenase 3 / polyprenol reductase: SRD5A3.
  Pregnenolone => 3beta-Hydroxypregn-5-en-20-one sulfate. Pregnenolone + Sulfate <=> 3beta-Hydroxypregn-5-en-20-one sulfate + H2O (R08942, EC 3.1.6.2). Catalysed by steryl-sulfatase: STS (308192896).
  Pregnenolone => 7alpha-Hydroxypregnenolone. Pregnenolone + NADPH + H+ + Oxygen <=> 7alpha-Hydroxypregnenolone + NADP+ + H2O (R08943, EC 1.14.14.29). Catalysed by 25/26-hydroxycholesterol 7alpha-hydroxylase: CYP7B1 (308190745).
  Pregnenolone => 3beta-Hydroxypregn-5-en-20-one sulfate. Pregnenolone + 3'-Phosphoadenylyl sulfate <=> 3beta-Hydroxypregn-5-en-20-one sulfate + Adenosine 3',5'-bisphosphate (R08978, EC 2.8.2.2). Catalysed by alcohol sulfotransferase: LOC308184446 (308184446).
  11beta-Hydroxyandrost-4-ene-3,17-dione => Adrenosterone. 11beta-Hydroxyandrost-4-ene-3,17-dione + NADP+ <=> Adrenosterone + NADPH + H+ (R04758, EC 1.1.1.146). Catalysed by corticosteroid 11-beta-dehydrogenase isozyme 1: HSD11B1L, LOC308183417, LOC308183418.
  11beta-Hydroxyandrost-4-ene-3,17-dione => 11beta,17beta-Dihydroxy-4-androsten-3-one. 11beta,17beta-Dihydroxy-4-androsten-3-one + NAD+ <=> 11beta-Hydroxyandrost-4-ene-3,17-dione + NADH + H+ (R08945, EC 1.1.1.62). Catalysed by 17beta-estradiol 17-dehydrogenase: HSD17B1 (308181730); 17beta-estradiol 17-dehydrogenase / 3alpha(17beta)-hydroxysteroid dehydrogenase (NAD+): HSD17B2.
  11beta-Hydroxyandrost-4-ene-3,17-dione => 11beta,17beta-Dihydroxy-4-androsten-3-one. 11beta,17beta-Dihydroxy-4-androsten-3-one + NADP+ <=> 11beta-Hydroxyandrost-4-ene-3,17-dione + NADPH + H+ (R08980, EC 1.1.1.62). Catalysed by 17beta-estradiol 17-dehydrogenase: HSD17B1; 17beta-estradiol 17-dehydrogenase / 3alpha(17beta)-hydroxysteroid dehydrogenase (NAD+): HSD17B2.
  Androstenedione => 5alpha-Androstane-3,17-dione. 5alpha-Androstane-3,17-dione + NADP+ <=> Androstenedione + NADPH + H+ (R10242, EC 1.3.1.22). Catalysed by 3-oxo-5-alpha-steroid 4-dehydrogenase 2: SRD5A2; 3-oxo-5-alpha-steroid 4-dehydrogenase 3 / polyprenol reductase: SRD5A3.
  Cholesterol => Cholesterol sulfate. Cholesterol + Sulfate <=> Cholesterol sulfate + H2O (R08941, EC 3.1.6.2). Catalysed by steryl-sulfatase: STS.
  Cholesterol => Cholesterol sulfate. Cholesterol + 3'-Phosphoadenylyl sulfate <=> Cholesterol sulfate + Adenosine 3',5'-bisphosphate (R08977, EC 2.8.2.2). Catalysed by alcohol sulfotransferase: LOC308184446.
  Progesterone => 5alpha-Pregnane-3,20-dione. 5alpha-Pregnane-3,20-dione + NADP+ <=> Progesterone + NADPH + H+ (R02208, EC 1.3.1.22). Catalysed by 3-oxo-5-alpha-steroid 4-dehydrogenase 2: SRD5A2; 3-oxo-5-alpha-steroid 4-dehydrogenase 3 / polyprenol reductase: SRD5A3.
  Corticosterone => 11-Dehydrocorticosterone. Corticosterone + NADP+ <=> 11-Dehydrocorticosterone + NADPH + H+ (R03848, EC 1.1.1.146). Catalysed by corticosteroid 11-beta-dehydrogenase isozyme 1: HSD11B1L, LOC308183417, LOC308183418.
  Dehydroepiandrosterone => Dehydroepiandrosterone sulfate. 3'-Phosphoadenylyl sulfate + Dehydroepiandrosterone <=> Adenosine 3',5'-bisphosphate + Dehydroepiandrosterone sulfate (R03405, EC 2.8.2.2). Catalysed by alcohol sulfotransferase: LOC308184446.
  Dehydroepiandrosterone sulfate => Dehydroepiandrosterone. Dehydroepiandrosterone sulfate + H2O <=> Dehydroepiandrosterone + Sulfate (R03404, EC 3.1.6.2). Catalysed by steryl-sulfatase: STS.
  Estradiol-17beta <=> Estrone. Estradiol-17beta + NAD+ <=> Estrone + NADH + H+ (R02352, EC 1.1.1.62). Catalysed by 17beta-estradiol 17-dehydrogenase: HSD17B1; 17beta-estradiol 17-dehydrogenase / 3alpha(17beta)-hydroxysteroid dehydrogenase (NAD+): HSD17B2.
  2-Hydroxyestrone => 2-Methoxyestrone. 2-Hydroxyestrone + S-Adenosyl-L-methionine <=> 2-Methoxyestrone + S-Adenosyl-L-homocysteine (R04762, EC 2.1.1.6). Catalysed by catechol O-methyltransferase: COMT (308179510), LOC308200881 (308200881).
  Estrone => 16alpha-Hydroxyestrone. Estrone + H+ + Oxygen + NADPH <=> 16alpha-Hydroxyestrone + NADP+ + H2O (R02356, EC 1.14.14.1). Catalysed by cytochrome P450 family 3 subfamily A: LOC308178187 (308178187), LOC308178356 (308178356).
  Estradiol-17beta <=> Estrone. Estradiol-17beta + NADP+ <=> Estrone + NADPH + H+ (R02353, EC 1.1.1.62). Catalysed by 17beta-estradiol 17-dehydrogenase: HSD17B1; 17beta-estradiol 17-dehydrogenase / 3alpha(17beta)-hydroxysteroid dehydrogenase (NAD+): HSD17B2.
  Estradiol-17beta => 2-Hydroxyestradiol. Estradiol-17beta + H+ + Oxygen + NADH <=> 2-Hydroxyestradiol + NAD+ + H2O (R03088, EC 1.14.14.1). Catalysed by cytochrome P450 family 1 subfamily B1: CYP1B1 (308191868).
  2-Hydroxyestradiol => 2-Methoxy-17beta-estradiol. 2-Hydroxyestradiol + S-Adenosyl-L-methionine <=> 2-Methoxy-17beta-estradiol + S-Adenosyl-L-homocysteine (R04764, EC 2.1.1.6). Catalysed by catechol O-methyltransferase: COMT, LOC308200881.
  Estriol <=> 16alpha-Hydroxyestrone. Estriol + NAD+ <=> 16alpha-Hydroxyestrone + NADH + H+ (R04681, EC 1.1.1.62). Catalysed by 17beta-estradiol 17-dehydrogenase: HSD17B1; 17beta-estradiol 17-dehydrogenase / 3alpha(17beta)-hydroxysteroid dehydrogenase (NAD+): HSD17B2.
  Estriol <=> 16alpha-Hydroxyestrone. Estriol + NADP+ <=> 16alpha-Hydroxyestrone + NADPH + H+ (R04682, EC 1.1.1.62). Catalysed by 17beta-estradiol 17-dehydrogenase: HSD17B1; 17beta-estradiol 17-dehydrogenase / 3alpha(17beta)-hydroxysteroid dehydrogenase (NAD+): HSD17B2.
  Estradiol-17beta => 2-Hydroxyestradiol. Estradiol-17beta + H+ + Oxygen + NADPH <=> 2-Hydroxyestradiol + NADP+ + H2O (R03090, EC 1.14.14.1). Catalysed by cytochrome P450 family 1 subfamily B1: CYP1B1.
  Dehydroepiandrosterone <=> 16alpha-Hydroxydehydroepiandrosterone. Dehydroepiandrosterone + H+ + Oxygen + NADPH <=> 16alpha-Hydroxydehydroepiandrosterone + NADP+ + H2O (R03408, EC 1.14.14.1). Catalysed by cytochrome P450 family 2 subfamily C: LOC308180133 (308180133), LOC308197540 (308197540); cytochrome P450 family 3 subfamily A: LOC308178187, LOC308178356.
  Dehydroepiandrosterone => 7alpha-Hydroxydehydroepiandrosterone. Dehydroepiandrosterone + Oxygen + [Reduced NADPH---hemoprotein reductase] <=> 7alpha-Hydroxydehydroepiandrosterone + [Oxidized NADPH---hemoprotein reductase] + H2O (R08961, EC 1.14.14.23). Catalysed by cholesterol 7alpha-monooxygenase: CYP7A1 (308189985).
  Tetrahydrocorticosterone => 3alpha,21-Dihydroxy-5beta-pregnane-11,20-dione. Tetrahydrocorticosterone + NADP+ <=> 3alpha,21-Dihydroxy-5beta-pregnane-11,20-dione + NADPH + H+ (R04840, EC 1.1.1.146). Catalysed by corticosteroid 11-beta-dehydrogenase isozyme 1: HSD11B1L, LOC308183417, LOC308183418.

Modules complete in this genome:
  C19-Steroid hormone biosynthesis, pregnenolone => testosterone => dihydrotestosterone (M00976)
